Organism: Oryza sativa Kitaake
Source: MapMan bin assignment (PLAZA 5.0)

Genes assigned to this bin (1):
- OsKitaake02g325300

MapMan bin: Nucleotide metabolism > pyrimidines > catabolism > dihydropyrimidine dehydrogenase (PYD1)
Identifier: 6.2.4.3
Parent bin: Nucleotide metabolism > pyrimidines > catabolism
